Organism: Selaginella moellendorffii
Source: MapMan bin assignment (PLAZA 5.0)

Genes assigned to this bin (1):
- SMO132G0001

MapMan bin: Protein homeostasis > ubiquitin-proteasome system > N-degron pathways > Arg/N-degron pathway > N-terminal modification > Nt-asparagine amidase (NTAN)
Identifier: 19.2.1.2.1.4
Parent bin: Protein homeostasis > ubiquitin-proteasome system > N-degron pathways > Arg/N-degron pathway > N-terminal modification
